# AALP_AA2G089700 targets

Organism: Arabis alpina
Source: PlantRegMap
Method: promoter scan with the factor's binding motif, no further support

Genes with the motif in their promoter (633):
AALP_AA1G005600, AALP_AA1G013500, AALP_AA1G014500, AALP_AA1G015600, AALP_AA1G018000, AALP_AA1G027000, AALP_AA1G029500, AALP_AA1G033400, AALP_AA1G035600, AALP_AA1G037400, AALP_AA1G038100, AALP_AA1G039300, AALP_AA1G040100, AALP_AA1G041900, AALP_AA1G043000, AALP_AA1G045600, AALP_AA1G049100, AALP_AA1G066400, AALP_AA1G072100, AALP_AA1G073900, AALP_AA1G074000, AALP_AA1G076600, AALP_AA1G078100, AALP_AA1G082100, AALP_AA1G085600,
AALP_AA1G090900, AALP_AA1G100700, AALP_AA1G103000, AALP_AA1G107200, AALP_AA1G108500, AALP_AA1G123600, AALP_AA1G128800, AALP_AA1G131500, AALP_AA1G135100, AALP_AA1G137500, AALP_AA1G142800, AALP_AA1G146300, AALP_AA1G149700, AALP_AA1G153900, AALP_AA1G158000, AALP_AA1G159100, AALP_AA1G177900, AALP_AA1G178700, AALP_AA1G183700, AALP_AA1G194000, AALP_AA1G200300, AALP_AA1G203400, AALP_AA1G206900, AALP_AA1G209300, AALP_AA1G209400,
AALP_AA1G210200, AALP_AA1G212100, AALP_AA1G215600, AALP_AA1G227000, AALP_AA1G227200, AALP_AA1G232100, AALP_AA1G232200, AALP_AA1G241200, AALP_AA1G242500, AALP_AA1G243300, AALP_AA1G244100, AALP_AA1G248700, AALP_AA1G251000, AALP_AA1G261700, AALP_AA1G264700, AALP_AA1G266300, AALP_AA1G267800, AALP_AA1G271900, AALP_AA1G281000, AALP_AA1G281900, AALP_AA1G283500, AALP_AA1G290800, AALP_AA1G292300, AALP_AA1G296400, AALP_AA1G298500,
AALP_AA1G309800, AALP_AA1G318700, AALP_AA1G324500, AALP_AA1G335300, AALP_AA1G341900, AALP_AA1G342800, AALP_AA1G347000, AALP_AA1G347900, AALP_AA1G348000, AALP_AA1G349400, AALP_AA2G006200, AALP_AA2G008500, AALP_AA2G010200, AALP_AA2G026500, AALP_AA2G030600, AALP_AA2G041500, AALP_AA2G042800, AALP_AA2G049400, AALP_AA2G051300, AALP_AA2G052000, AALP_AA2G054000, AALP_AA2G054600, AALP_AA2G059200, AALP_AA2G059400, AALP_AA2G062500,
AALP_AA2G071000, AALP_AA2G074300, AALP_AA2G082700, AALP_AA2G085400, AALP_AA2G085600, AALP_AA2G094900, AALP_AA2G101300, AALP_AA2G102700, AALP_AA2G104200, AALP_AA2G109100, AALP_AA2G109300, AALP_AA2G112500, AALP_AA2G117600, AALP_AA2G119000, AALP_AA2G120000, AALP_AA2G126100, AALP_AA2G138400, AALP_AA2G140200, AALP_AA2G153200, AALP_AA2G155300, AALP_AA2G161800, AALP_AA2G170200, AALP_AA2G188600, AALP_AA2G220400, AALP_AA2G224400,
AALP_AA2G227800, AALP_AA2G230700, AALP_AA2G233400, AALP_AA2G241100, AALP_AA2G248800, AALP_AA2G250100, AALP_AA2G250200, AALP_AA2G250400, AALP_AA2G253300, AALP_AA2G257300, AALP_AA2G260800, AALP_AA2G261400, AALP_AA2G262500, AALP_AA3G003700, AALP_AA3G006600, AALP_AA3G009000, AALP_AA3G009100, AALP_AA3G009900, AALP_AA3G010000, AALP_AA3G010200, AALP_AA3G018000, AALP_AA3G042200, AALP_AA3G045700, AALP_AA3G046800, AALP_AA3G046900,
AALP_AA3G049100, AALP_AA3G063300, AALP_AA3G068600, AALP_AA3G068700, AALP_AA3G069000, AALP_AA3G076300, AALP_AA3G078900, AALP_AA3G085500, AALP_AA3G087500, AALP_AA3G089600, AALP_AA3G098200, AALP_AA3G099900, AALP_AA3G102300, AALP_AA3G108100, AALP_AA3G115600, AALP_AA3G127000, AALP_AA3G131400, AALP_AA3G137200, AALP_AA3G144100, AALP_AA3G151700, AALP_AA3G153600, AALP_AA3G156600, AALP_AA3G157700, AALP_AA3G159500, AALP_AA3G160100,
AALP_AA3G167400, AALP_AA3G172500, AALP_AA3G178900, AALP_AA3G183000, AALP_AA3G190600, AALP_AA3G201300, AALP_AA3G202100, AALP_AA3G206100, AALP_AA3G206200, AALP_AA3G214100, AALP_AA3G225700, AALP_AA3G226700, AALP_AA3G226800, AALP_AA3G229400, AALP_AA3G230200, AALP_AA3G247400, AALP_AA3G256200, AALP_AA3G257200, AALP_AA3G259300, AALP_AA3G264500, AALP_AA3G266300, AALP_AA3G271700, AALP_AA3G275600, AALP_AA3G283500, AALP_AA3G284000,
AALP_AA3G284400, AALP_AA3G285600, AALP_AA3G286600, AALP_AA3G289300, AALP_AA3G300200, AALP_AA3G303600, AALP_AA3G313100, AALP_AA3G320200, AALP_AA3G334500, AALP_AA3G337900, AALP_AA3G341500, AALP_AA3G343300, AALP_AA3G346400, AALP_AA3G347200, AALP_AA3G351400, AALP_AA3G365800, AALP_AA3G373400, AALP_AA3G374500, AALP_AA3G375100, AALP_AA4G001200, AALP_AA4G001700, AALP_AA4G009200, AALP_AA4G014000, AALP_AA4G014900, AALP_AA4G017000,
AALP_AA4G028900, AALP_AA4G029800, AALP_AA4G040800, AALP_AA4G043400, AALP_AA4G051400, AALP_AA4G058900, AALP_AA4G062600, AALP_AA4G063800, AALP_AA4G065100, AALP_AA4G071200, AALP_AA4G072800, AALP_AA4G075800, AALP_AA4G087100, AALP_AA4G089800, AALP_AA4G092700, AALP_AA4G094700, AALP_AA4G098200, AALP_AA4G103100, AALP_AA4G105300, AALP_AA4G106900, AALP_AA4G108800, AALP_AA4G110700, AALP_AA4G111400, AALP_AA4G116900, AALP_AA4G119800,
AALP_AA4G135700, AALP_AA4G138800, AALP_AA4G142100, AALP_AA4G146200, AALP_AA4G149000, AALP_AA4G176300, AALP_AA4G176400, AALP_AA4G183700, AALP_AA4G184700, AALP_AA4G202500, AALP_AA4G202600, AALP_AA4G207800, AALP_AA4G208400, AALP_AA4G209100, AALP_AA4G215800, AALP_AA4G225900, AALP_AA4G237600, AALP_AA4G239300, AALP_AA4G240000, AALP_AA4G244100, AALP_AA5G001100, AALP_AA5G001300, AALP_AA5G001700, AALP_AA5G008300, AALP_AA5G017600,
AALP_AA5G023900, AALP_AA5G026700, AALP_AA5G029600, AALP_AA5G044400, AALP_AA5G044500, AALP_AA5G045800, AALP_AA5G054300, AALP_AA5G057400, AALP_AA5G062500, AALP_AA5G075000, AALP_AA5G075100, AALP_AA5G077700, AALP_AA5G093000, AALP_AA5G107400, AALP_AA5G108300, AALP_AA5G111700, AALP_AA5G114500, AALP_AA5G122300, AALP_AA5G127500, AALP_AA5G163800, AALP_AA5G166300, AALP_AA5G168800, AALP_AA5G181700, AALP_AA5G194600, AALP_AA5G196800,
AALP_AA5G199700, AALP_AA5G200000, AALP_AA5G202900, AALP_AA5G204500, AALP_AA5G205500, AALP_AA5G205600, AALP_AA5G225700, AALP_AA5G225800, AALP_AA5G230000, AALP_AA5G230100, AALP_AA5G235200, AALP_AA5G261400, AALP_AA5G267600, AALP_AA5G272700, AALP_AA5G273300, AALP_AA5G277300, AALP_AA5G278100, AALP_AA5G280200, AALP_AA5G280300, AALP_AA5G280500, AALP_AA5G289700, AALP_AA5G289800, AALP_AA5G290800, AALP_AA5G290900, AALP_AA5G291300,
AALP_AA5G293100, AALP_AA6G000300, AALP_AA6G014800, AALP_AA6G028600, AALP_AA6G054600, AALP_AA6G056100, AALP_AA6G066900, AALP_AA6G067900, AALP_AA6G071400, AALP_AA6G079700, AALP_AA6G084900, AALP_AA6G086100, AALP_AA6G093200, AALP_AA6G096700, AALP_AA6G098800, AALP_AA6G103200, AALP_AA6G104900, AALP_AA6G108800, AALP_AA6G112900, AALP_AA6G137000, AALP_AA6G155100, AALP_AA6G155700, AALP_AA6G168100, AALP_AA6G183800, AALP_AA6G187500,
AALP_AA6G188600, AALP_AA6G195300, AALP_AA6G202400, AALP_AA6G204800, AALP_AA6G222800, AALP_AA6G225800, AALP_AA6G227000, AALP_AA6G234000, AALP_AA6G234100, AALP_AA6G234800, AALP_AA6G236800, AALP_AA6G240400, AALP_AA6G241200, AALP_AA6G244600, AALP_AA6G245200, AALP_AA6G246400, AALP_AA6G252100, AALP_AA6G261200, AALP_AA6G262900, AALP_AA6G270400, AALP_AA6G272800, AALP_AA6G276600, AALP_AA6G281400, AALP_AA6G289700, AALP_AA6G290400,
AALP_AA6G292400, AALP_AA6G292900, AALP_AA6G293200, AALP_AA6G294600, AALP_AA6G298300, AALP_AA6G298800, AALP_AA6G300500, AALP_AA6G306200, AALP_AA6G309600, AALP_AA6G311700, AALP_AA6G326200, AALP_AA6G327100, AALP_AA6G327200, AALP_AA6G330800, AALP_AA6G351000, AALP_AA6G353600, AALP_AA6G356000, AALP_AA7G006700, AALP_AA7G015600, AALP_AA7G028000, AALP_AA7G028100, AALP_AA7G031300, AALP_AA7G033500, AALP_AA7G038200, AALP_AA7G046200,
AALP_AA7G047400, AALP_AA7G059700, AALP_AA7G060400, AALP_AA7G068400, AALP_AA7G070300, AALP_AA7G071700, AALP_AA7G072500, AALP_AA7G072900, AALP_AA7G076400, AALP_AA7G090400, AALP_AA7G102300, AALP_AA7G108900, AALP_AA7G110800, AALP_AA7G114400, AALP_AA7G117800, AALP_AA7G123500, AALP_AA7G128800, AALP_AA7G131300, AALP_AA7G132100, AALP_AA7G136600, AALP_AA7G136800, AALP_AA7G137700, AALP_AA7G143400, AALP_AA7G144100, AALP_AA7G148800,
AALP_AA7G152300, AALP_AA7G152400, AALP_AA7G154700, AALP_AA7G159800, AALP_AA7G160000, AALP_AA7G160400, AALP_AA7G161600, AALP_AA7G162600, AALP_AA7G163400, AALP_AA7G165200, AALP_AA7G166100, AALP_AA7G180200, AALP_AA7G182800, AALP_AA7G186000, AALP_AA7G187200, AALP_AA7G188300, AALP_AA7G188500, AALP_AA7G191000, AALP_AA7G191100, AALP_AA7G193200, AALP_AA7G223300, AALP_AA7G223900, AALP_AA7G224100, AALP_AA7G229300, AALP_AA7G233600,
AALP_AA7G251500, AALP_AA7G252800, AALP_AA7G264200, AALP_AA7G272500, AALP_AA7G272800, AALP_AA7G274700, AALP_AA8G004100, AALP_AA8G014900, AALP_AA8G015400, AALP_AA8G016900, AALP_AA8G019300, AALP_AA8G019400, AALP_AA8G032000, AALP_AA8G032700, AALP_AA8G040600, AALP_AA8G041300, AALP_AA8G053200, AALP_AA8G059100, AALP_AA8G066800, AALP_AA8G066900, AALP_AA8G079500, AALP_AA8G082700, AALP_AA8G083800, AALP_AA8G085900, AALP_AA8G088600,
AALP_AA8G091500, AALP_AA8G102800, AALP_AA8G107500, AALP_AA8G120800, AALP_AA8G131300, AALP_AA8G150300, AALP_AA8G170900, AALP_AA8G171000, AALP_AA8G171100, AALP_AA8G172500, AALP_AA8G184400, AALP_AA8G191900, AALP_AA8G194300, AALP_AA8G205400, AALP_AA8G209000, AALP_AA8G209600, AALP_AA8G209800, AALP_AA8G211000, AALP_AA8G225900, AALP_AA8G226000, AALP_AA8G236300, AALP_AA8G239100, AALP_AA8G241500, AALP_AA8G242100, AALP_AA8G263100,
AALP_AA8G269000, AALP_AA8G278800, AALP_AA8G284100, AALP_AA8G284800, AALP_AA8G284900, AALP_AA8G285900, AALP_AA8G290100, AALP_AA8G295900, AALP_AA8G297600, AALP_AA8G301600, AALP_AA8G302300, AALP_AA8G304000, AALP_AA8G304100, AALP_AA8G310900, AALP_AA8G314000, AALP_AA8G318900, AALP_AA8G323100, AALP_AA8G324300, AALP_AA8G326300, AALP_AA8G332800, AALP_AA8G335200, AALP_AA8G337000, AALP_AA8G352000, AALP_AA8G358200, AALP_AA8G363000,
AALP_AA8G365200, AALP_AA8G365400, AALP_AA8G365900, AALP_AA8G366000, AALP_AA8G380000, AALP_AA8G380100, AALP_AA8G381600, AALP_AA8G389100, AALP_AA8G390900, AALP_AA8G392300, AALP_AA8G394600, AALP_AA8G396300, AALP_AA8G397700, AALP_AA8G400800, AALP_AA8G402600, AALP_AA8G408600, AALP_AA8G414800, AALP_AA8G424800, AALP_AA8G449200, AALP_AA8G456600, AALP_AA8G459900, AALP_AA8G463100, AALP_AA8G477100, AALP_AA8G479200, AALP_AA8G483500,
AALP_AA8G487400, AALP_AA8G489500, AALP_AA8G498300, AALP_AA8G508800, AALP_AA8G511300, AALP_AAs39303U000100, AALP_AAs39993U000300, AALP_AAs40454U000100, AALP_AAs40498U000500, AALP_AAs40498U000900, AALP_AAs40953U000100, AALP_AAs41084U000100, AALP_AAs41372U000200, AALP_AAs41867U000100, AALP_AAs41929U000100, AALP_AAs43732U000100, AALP_AAs44113U000100, AALP_AAs44809U000200, AALP_AAs44809U000300, AALP_AAs45019U000100, AALP_AAs45999U000500, AALP_AAs46448U000300, AALP_AAs47561U000800, AALP_AAs47721U000100, AALP_AAs48164U000100,
AALP_AAs48668U000100, AALP_AAs49011U000100, AALP_AAs49702U000100, AALP_AAs50253U000100, AALP_AAs50253U000700, AALP_AAs50448U000100, AALP_AAs50640U000100, AALP_AAs50814U000100, AALP_AAs50814U000200, AALP_AAs51418U000500, AALP_AAs51720U000100, AALP_AAs53480U000100, AALP_AAs53620U000200, AALP_AAs54424U000300, AALP_AAs54580U000100, AALP_AAs55493U000100, AALP_AAs56705U000100, AALP_AAs57002U000100, AALP_AAs58272U000100, AALP_AAs59823U000100, AALP_AAs59823U000200, AALP_AAs60104U000100, AALP_AAs60104U000600, AALP_AAs60267U000100, AALP_AAs60715U000700,
AALP_AAs60715U000900, AALP_AAs60946U000100, AALP_AAs61386U000100, AALP_AAs61625U000200, AALP_AAs61703U000100, AALP_AAs62620U000100, AALP_AAs62679U000100, AALP_AAs62920U000700, AALP_AAs63255U000100, AALP_AAs63292U000100, AALP_AAs63595U000200, AALP_AAs63728U000100, AALP_AAs64104U000600, AALP_AAs64679U000100, AALP_AAs64732U000100, AALP_AAs65369U000100, AALP_AAs65862U000100, AALP_AAs65924U000100, AALP_AAs66767U000100, AALP_AAs67339U000100, AALP_AAs67539U000100, AALP_AAs68119U000100, AALP_AAs69251U000100, AALP_AAs69829U000200, AALP_AAs70065U000100,
AALP_AAs70527U000200, AALP_AAs70859U000100, AALP_AAs73301U000100, AALP_AAs73571U000100, AALP_AAs73658U000300, AALP_AAs73735U000300, AALP_AAs73871U000100, AALP_AAs74715U000200
